# Glycerophospholipid metabolism - Sphingosinicella microcystinivorans
KEGG pathway smic00564
Organism: Sphingosinicella microcystinivorans (Prokaryotes > Bacteria > Alphaproteobacteria > Sphingosinicella)
Derived from the reference map by orthology, which does not show that the pathway is active here.
Class: Metabolism > Lipid metabolism

Phosphatidylcholine (PC) biosynthesis, PE => PC (module M00091, complete in this genome)
1) Phosphatidylethanolamine => Phosphatidyl-N-methylethanolamine. S-Adenosyl-L-methionine + Phosphatidylethanolamine <=> S-Adenosyl-L-homocysteine + Phosphatidyl-N-methylethanolamine (R02056, EC 2.1.1.17). Catalysed by phosphatidylethanolamine/phosphatidyl-N-methylethanolamine N-methyltransferase: SmB9_03120.
2) Phosphatidyl-N-methylethanolamine => Phosphatidyl-N-dimethylethanolamine. S-Adenosyl-L-methionine + Phosphatidyl-N-methylethanolamine <=> S-Adenosyl-L-homocysteine + Phosphatidyl-N-dimethylethanolamine (R03424, EC 2.1.1.71). Catalysed by phosphatidylethanolamine/phosphatidyl-N-methylethanolamine N-methyltransferase: SmB9_03120.
3) Phosphatidyl-N-dimethylethanolamine => Phosphatidylcholine. S-Adenosyl-L-methionine + Phosphatidyl-N-dimethylethanolamine <=> S-Adenosyl-L-homocysteine + Phosphatidylcholine (R01320, EC 2.1.1.71). Catalysed by phosphatidylethanolamine/phosphatidyl-N-methylethanolamine N-methyltransferase: SmB9_03120.

Phosphatidylethanolamine (PE) biosynthesis, PA => PS => PE (module M00093, complete in this genome)
1) Phosphatidate => CDP-diacylglycerol. CTP + Phosphatidate <=> Diphosphate + CDP-diacylglycerol (R01799, EC 2.7.7.41). Catalysed by phosphatidate cytidylyltransferase: cdsA (SmB9_27150).
2) CDP-diacylglycerol => Phosphatidylserine. CDP-diacylglycerol + L-Serine <=> CMP + Phosphatidylserine (R01800, EC 2.7.8.8). Catalysed by CDP-diacylglycerol---serine O-phosphatidyltransferase: pssA (SmB9_27330).
3) Phosphatidylserine => Phosphatidylethanolamine. Phosphatidylserine <=> Phosphatidylethanolamine + CO2 (R02055, EC 4.1.1.65). Catalysed by phosphatidylserine decarboxylase: psd (SmB9_27340).

Further reactions
  1,2-Diacyl-sn-glycerol => Phosphatidate. ATP + 1,2-Diacyl-sn-glycerol <=> ADP + Phosphatidate (R02240, EC 2.7.1.107). Catalysed by diacylglycerol kinase (ATP): SmB9_02420.
  Phosphatidylcholine => Choline phosphate + 1,2-Diacyl-sn-glycerol. Phosphatidylcholine + H2O <=> 1,2-Diacyl-sn-glycerol + Choline phosphate (R01312, EC 3.1.4.3). Catalysed by phospholipase C: plcN (SmB9_03910).
  Phosphatidylcholine => 1-Acyl-sn-glycero-3-phosphocholine. Phosphatidylcholine + H2O <=> 1-Acyl-sn-glycero-3-phosphocholine + Fatty acid (R01315, EC 3.1.1.4). Catalysed by phospholipase A1/A2: SmB9_25800.
  Phosphatidylcholine => 2-Acyl-sn-glycero-3-phosphocholine. Phosphatidylcholine + H2O <=> 2-Acyl-sn-glycero-3-phosphocholine + Fatty acid (R01316, EC 3.1.1.32). Catalysed by phospholipase A1/A2: SmB9_25800.
  sn-Glycero-3-phosphocholine => sn-Glycerol 3-phosphate + Choline. sn-Glycero-3-phosphocholine + H2O <=> Choline + sn-Glycerol 3-phosphate (R01030, EC 3.1.4.46). Catalysed by glycerophosphoryl diester phosphodiesterase: SmB9_13450.
  sn-Glycerol 3-phosphate <=> Glycerone phosphate. sn-Glycerol 3-phosphate + NAD+ <=> Glycerone phosphate + NADH + H+ (R00842, EC 1.1.1.94). Catalysed by glycerol-3-phosphate dehydrogenase (NAD(P)+): gpsA (SmB9_13940).
  1-Acyl-sn-glycerol 3-phosphate => Phosphatidate. Phosphatidate + CoA <=> 1-Acyl-sn-glycerol 3-phosphate + Acyl-CoA (R02241, EC 2.3.1.51). Catalysed by 1-acyl-sn-glycerol-3-phosphate acyltransferase: SmB9_36240.
  sn-Glycerol 3-phosphate <=> Glycerone phosphate. sn-Glycerol 3-phosphate + NADP+ <=> Glycerone phosphate + NADPH + H+ (R00844, EC 1.1.1.94). Catalysed by glycerol-3-phosphate dehydrogenase (NAD(P)+): gpsA.
  sn-Glycerol 3-phosphate <=> Glycerone phosphate. sn-Glycerol 3-phosphate + FAD <=> Glycerone phosphate + FADH2 (R00848, EC 1.1.5.3). Catalysed by glycerol-3-phosphate dehydrogenase subunit C: SmB9_21070.
  sn-Glycerol 3-phosphate => 1-Acyl-sn-glycerol 3-phosphate. Acyl phosphate + sn-Glycerol 3-phosphate <=> 1-Acyl-sn-glycerol 3-phosphate + Orthophosphate (R12241, EC 2.3.1.275). Catalysed by acyl phosphate:glycerol-3-phosphate acyltransferase: plsY (SmB9_34810).
  Phosphatidylserine => 2-Acyl-sn-glycero-3-phosphoserine. Phosphatidylserine + H2O <=> 2-Acyl-sn-glycero-3-phosphoserine + Fatty acid (R04034, EC 3.1.1.32). Catalysed by phospholipase A1/A2: SmB9_25800.
  Phosphatidylethanolamine => Ethanolamine phosphate + 1,2-Diacyl-sn-glycerol. Phosphatidylethanolamine + H2O <=> 1,2-Diacyl-sn-glycerol + Ethanolamine phosphate (R02052, EC 3.1.4.3). Catalysed by phospholipase C: plcN.
  Phosphatidylethanolamine => 1-Acyl-sn-glycero-3-phosphoethanolamine. Phosphatidylethanolamine + H2O <=> 1-Acyl-sn-glycero-3-phosphoethanolamine + Fatty acid (R02053, EC 3.1.1.4). Catalysed by phospholipase A1/A2: SmB9_25800.
  sn-Glycero-3-phosphoethanolamine => Ethanolamine + sn-Glycerol 3-phosphate. sn-Glycero-3-phosphoethanolamine + H2O <=> Ethanolamine + sn-Glycerol 3-phosphate (R01470, EC 3.1.4.46). Catalysed by glycerophosphoryl diester phosphodiesterase: SmB9_13450.
  Phosphatidylethanolamine => 2-Acyl-sn-glycero-3-phosphoethanolamine. Phosphatidylethanolamine + H2O <=> 2-Acyl-sn-glycero-3-phosphoethanolamine + Fatty acid (R02054, EC 3.1.1.32). Catalysed by phospholipase A1/A2: SmB9_25800.
  2-Acyl-sn-glycero-3-phosphoethanolamine => Phosphatidylethanolamine. Acyl-[acyl-carrier protein] + 2-Acyl-sn-glycero-3-phosphoethanolamine <=> Acyl-carrier protein + Phosphatidylethanolamine (R04864, EC 2.3.1.40). Catalysed by acyl-[acyl-carrier-protein]-phospholipid O-acyltransferase / long-chain-fatty-acid--[acyl-carrier-protein] ligase: SmB9_06760.
  CDP-diacylglycerol => Phosphatidylglycerophosphate. CDP-diacylglycerol + sn-Glycerol 3-phosphate <=> CMP + Phosphatidylglycerophosphate (R01801, EC 2.7.8.5). Catalysed by CDP-diacylglycerol---glycerol-3-phosphate 3-phosphatidyltransferase: SmB9_28340.
  Phosphatidylglycerol => 1,2-Diacyl-sn-glycerol + 1,2-Diacyl-sn-glycerol. Phosphatidylglycerol + H2O <=> 1,2-Diacyl-sn-glycerol + sn-Glycerol 3-phosphate (R02027, EC 3.1.4.3). Catalysed by phospholipase C: plcN.
  CDP-diacylglycerol + Phosphatidylglycerol => Cardiolipin. Phosphatidylglycerol + CDP-diacylglycerol <=> Cardiolipin + CMP (R02030, EC 2.7.8.41). Catalysed by cardiolipin synthase (CMP-forming): SmB9_36630.
  Phosphatidylglycerol => Cardiolipin. Phosphatidylglycerol + Phosphatidylethanolamine <=> Cardiolipin + Ethanolamine (R11062, EC 2.7.8.-). Catalysed by cardiolipin synthase C: SmB9_28810.

Other genes on the map
  SmB9_04250: lysophospholipase [K01048; EC 3.1.1.5]

Modules complete in this genome
  Phosphatidylcholine (PC) biosynthesis, PE => PC (M00091)
  Phosphatidylethanolamine (PE) biosynthesis, PA => PS => PE (M00093)
